# Cell cycle organisation > cytokinesis > preprophase microtubule organization > TON1-TRM-PP2A (TTP) preprophase band formation complex > PP2A-phosphatase regulatory component TON2/FASS

Organism: Petunia axillaris
Source: MapMan bin assignment (PLAZA 5.0)

Genes assigned to this bin (1):
- Peaxi162Scf00386g00533

Identifier: 13.4.1.2.5
Parent bin: Cell cycle organisation > cytokinesis > preprophase microtubule organization > TON1-TRM-PP2A (TTP) preprophase band formation complex
